MapMan bin: Protein homeostasis > ubiquitin-proteasome system > ubiquitin-fold protein conjugation > Cullin-based ubiquitylation complexes > SKP1-CUL1-FBX (SCF) E3 ubiquitin ligase complexes > F-BOX substrate adaptor activities > substrate adaptor (EDL)
Species: Ananas comosus
Database: MapMan bin assignment (PLAZA 5.0)
Identifier: 19.2.2.8.1.4.2
Parent bin: Protein homeostasis > ubiquitin-proteasome system > ubiquitin-fold protein conjugation > Cullin-based ubiquitylation complexes > SKP1-CUL1-FBX (SCF) E3 ubiquitin ligase complexes > F-BOX substrate adaptor activities

Genes assigned to this bin (2):
- Aco006285
- Aco012250
